Organism: Lupinus albus
Source: MapMan bin assignment (PLAZA 5.0)

Genes assigned to this bin (1):
- Lalb_Chr21g0306351

MapMan bin: Protein modification > phosphorylation > protein serine/threonine phosphatase superfamily > PPM/PP2C Mn/Mg-dependent phosphatase families > clade J phosphatase
Identifier: 18.4.25.2.10
Parent bin: Protein modification > phosphorylation > protein serine/threonine phosphatase superfamily > PPM/PP2C Mn/Mg-dependent phosphatase families
